Tetrahydrofolate interconversion in Pectobacterium carotovorum subsp. carotovorum PC1

Class: One-carbon metabolism. Proteins placed by automatic annotation (unreviewed entries).

Member: glycine hydroxymethyltransferase (EC 2.1.2.1). Genes: glyA (PC1_3044, C6DBK4), glyA (PC1_3838, C6DG90)
  (6R)-5,10-methylene-5,6,7,8-tetrahydrofolate + glycine + H2O = (6S)-5,6,7,8-tetrahydrofolate + L-serine [RHEA:15481]
Member: methylenetetrahydrofolate reductase (NADH) (EC 1.5.1.54); methylenetetrahydrofolate reductase [NAD(P)H] (EC 1.5.1.20). Genes: PC1_0185 (C6DHP6)
  (6S)-5-methyl-5,6,7,8-tetrahydrofolate + NAD(+) = (6R)-5,10-methylene-5,6,7,8-tetrahydrofolate + NADH + H(+) [RHEA:19821]
